Pathway: Propanoate metabolism - Pieris brassicae (large cabbage white)
KEGG pathway pbx00640
Organism: Pieris brassicae (large cabbage white) (Eukaryotes > Animals > Insects > Lepidoptera)
Projected from a reference pathway through KEGG orthologs, so not all of it need apply to this organism.
Class: Metabolism > Carbohydrate metabolism

[Malonate semialdehyde pathway, propanoyl-CoA => acetyl-CoA (module M00013, complete in this genome)]
1. Propanoyl-CoA <=> Propenoyl-CoA. Electron-transferring flavoprotein + Propanoyl-CoA <=> Reduced electron-transferring flavoprotein + Propenoyl-CoA (R04432, EC 1.3.8.1). Catalysed by butyryl-CoA dehydrogenase: Arc42 (123709679). Alternatively: Propanoyl-CoA + Oxygen <=> Propenoyl-CoA + Hydrogen peroxide (R12356, EC 1.3.3.6). Catalysed by acyl-CoA oxidase: ACOX1 (123714067), 123714331, 123714374, 123714602, 123720434, Acox3 (123720544).
2. Propenoyl-CoA <=> 3-Hydroxypropionyl-CoA. 3-Hydroxypropionyl-CoA <=> Propenoyl-CoA + H2O (R03045, EC 4.2.1.17). Catalysed by enoyl-CoA hydratase: Echs1 (123712590); enoyl-CoA hydratase / long-chain 3-hydroxyacyl-CoA dehydrogenase: Mtpalpha (123711906).
3. 3-Hydroxypropionyl-CoA => 3-Hydroxypropanoate. 3-Hydroxypropanoate + CoA <=> 3-Hydroxypropionyl-CoA + H2O (R03158, EC 3.1.2.4). Catalysed by 3-hydroxyisobutyryl-CoA hydrolase: Hibch (123708451).
4. 3-Hydroxypropanoate <=> 3-Oxopropanoate. 3-Hydroxypropanoate + NAD+ <=> 3-Oxopropanoate + NADH + H+ (R01608, EC 1.1.1.59). Catalysed by 3-hydroxyisobutyrate/3-hydroxypropionate dehydrogenase: hibadh (123708553).
5. 3-Oxopropanoate => Acetyl-CoA. 3-Oxopropanoate + CoA + NAD+ <=> Acetyl-CoA + CO2 + NADH + H+ (R00705, EC 1.2.1.18, 1.2.1.27). Catalysed by malonate-semialdehyde dehydrogenase (acetylating) / methylmalonate-semialdehyde dehydrogenase: 123707328. Alternatively: 3-Oxopropanoate + CoA + NADP+ <=> Acetyl-CoA + CO2 + NADPH + H+ (R00706, EC 1.2.1.18). Catalysed by malonate-semialdehyde dehydrogenase (acetylating) / methylmalonate-semialdehyde dehydrogenase: 123707328.

[Further reactions]
  Propanoyl-CoA <=> Propionyladenylate. Propionyladenylate + CoA <=> AMP + Propanoyl-CoA (R00926, EC 6.2.1.1, 6.2.1.17). Catalysed by acetyl-CoA synthetase: AcCoAS (123718529); propionyl-CoA synthetase: 123707385.
  Propionyladenylate <=> Propanoate. ATP + Propanoate <=> Diphosphate + Propionyladenylate (R01354, EC 6.2.1.1, 6.2.1.17). Catalysed by acetyl-CoA synthetase: AcCoAS; propionyl-CoA synthetase: 123707385.
  Thiamin diphosphate + 2-Oxobutanoate => 2-(alpha-Hydroxypropyl)thiamine diphosphate. 2-Oxobutanoate + Thiamin diphosphate <=> 2-(alpha-Hydroxypropyl)thiamine diphosphate + CO2 (R10996, EC 1.2.4.4). Catalysed by 2-oxoisovalerate dehydrogenase E1 component subunit alpha: BckdhA (123720515); 2-oxoisovalerate dehydrogenase E1 component subunit beta: BckdhB (123711269).
  2-(alpha-Hydroxypropyl)thiamine diphosphate + Enzyme N6-(lipoyl)lysine <=> Enzyme N6-(S-propyldihydrolipoyl)lysine + Thiamin diphosphate (R10997, EC 1.2.4.4). Catalysed by 2-oxoisovalerate dehydrogenase E1 component subunit alpha: BckdhA; 2-oxoisovalerate dehydrogenase E1 component subunit beta: BckdhB.
  Enzyme N6-(S-propyldihydrolipoyl)lysine => Enzyme N6-(dihydrolipoyl)lysine + Propanoyl-CoA. Propanoyl-CoA + Enzyme N6-(dihydrolipoyl)lysine <=> CoA + Enzyme N6-(S-propyldihydrolipoyl)lysine (R10998, EC 2.3.1.168). Catalysed by 2-oxoisovalerate dehydrogenase E2 component (dihydrolipoyl transacylase): Dbct (123707249).
  Enzyme N6-(dihydrolipoyl)lysine => Enzyme N6-(lipoyl)lysine. Enzyme N6-(dihydrolipoyl)lysine + NAD+ <=> Enzyme N6-(lipoyl)lysine + NADH + H+ (R07618, EC 1.8.1.4). Catalysed by dihydrolipoyl dehydrogenase: DLDH (123709009).
  beta-Alanine <=> 3-Oxopropanoate. beta-Alanine + 2-Oxoglutarate <=> 3-Oxopropanoate + L-Glutamate (R00908, EC 2.6.1.19). Catalysed by 4-aminobutyrate aminotransferase / (S)-3-amino-2-methylpropionate transaminase: Gabat (123710576).
  Acetyl-CoA => Malonyl-CoA. ATP + Acetyl-CoA + HCO3- <=> ADP + Orthophosphate + Malonyl-CoA (R00742, EC 6.4.1.2). Catalysed by acetyl-CoA carboxylase / biotin carboxylase 1: ACC (123717506).
  (S)-Methylmalonate semialdehyde => Propanoyl-CoA. (S)-Methylmalonate semialdehyde + CoA + NAD+ <=> Propanoyl-CoA + CO2 + NADH + H+ (R00935, EC 1.2.1.27). Catalysed by malonate-semialdehyde dehydrogenase (acetylating) / methylmalonate-semialdehyde dehydrogenase: 123707328.
  Succinate <=> Succinyl-CoA. GTP + Succinate + CoA <=> GDP + Orthophosphate + Succinyl-CoA (R00432, EC 6.2.1.4). Catalysed by succinyl-CoA synthetase alpha subunit: Scsalpha1 (123710246); succinyl-CoA synthetase beta subunit: ScsbetaG (123707457), ScsbetaA (123717758).
  2-Hydroxybutanoic acid <=> 2-Oxobutanoate. 2-Hydroxybutanoic acid + NAD+ <=> 2-Oxobutanoate + NADH + H+ (R01000, EC 1.1.1.27). Catalysed by L-lactate dehydrogenase: Ldh (123718829).

[Modules complete in this genome]
  Malonate semialdehyde pathway, propanoyl-CoA => acetyl-CoA (M00013)
